L-methionine biosynthesis via de novo pathway in Silvibacterium dinghuense

Class: Amino-acid biosynthesis. Proteins placed by automatic annotation (unreviewed entries).

Sub-pathway: L-homoserine from L-aspartate
Step 1 of 3: aspartate kinase (EC 2.7.2.4). Genes: lysC (ESZ00_15080, A0A4Q1SB92)
  L-aspartate + ATP = 4-phospho-L-aspartate + ADP [RHEA:23776]
Step 3 of 3: homoserine dehydrogenase (EC 1.1.1.3). Genes: ESZ00_13005 (A0A4Q1SEZ7)
  L-homoserine + NADP(+) = L-aspartate 4-semialdehyde + NADPH + H(+) [RHEA:15761]

Sub-pathway: L-methionine from L-homocysteine (MetE route)
Step 1 of 1: 5-methyltetrahydropteroyltriglutamate--homocysteine S-methyltransferase (EC 2.1.1.14). Genes: metE (ESZ00_02210, A0A4Q1SHE4)
  5-methyltetrahydropteroyltri-L-glutamate + L-homocysteine = tetrahydropteroyltri-L-glutamate + L-methionine [RHEA:21196]

Sub-pathway: L-methionine from L-homocysteine (MetH route)
Step 1 of 1: methionine synthase (EC 2.1.1.13). Genes: metH (ESZ00_16375, A0A4Q1S9M6)
  (6S)-5-methyl-5,6,7,8-tetrahydrofolate + L-homocysteine = (6S)-5,6,7,8-tetrahydrofolate + L-methionine [RHEA:11172]
